Organism: Natronococcus pandeyae. Proteins placed by automatic annotation (unreviewed entries).

Sub-pathway: UMP from uracil
Step 1 of 1: uracil phosphoribosyltransferase (EC 2.4.2.9). Genes: upp (CV102_04985, A0A8J8Q987)
  UMP + diphosphate = 5-phospho-alpha-D-ribose 1-diphosphate + uracil [RHEA:13017]

Sub-pathway: UMP from uridine
Step 1 of 1: uridine/cytidine kinase (EC 2.7.1.48). Genes: CV102_00355 (A0A8J8Q6L3)
  cytidine + ATP = CMP + ADP + H(+) [RHEA:24674]
  uridine + ATP = UMP + ADP + H(+) [RHEA:16825]

Pathway: UMP biosynthesis via salvage pathway (pyrimidine metabolism) in Natronococcus pandeyae.
